Isopentenyl diphosphate biosynthesis via mevalonate pathway in Adhaeribacter radiodurans

Class: Isoprenoid biosynthesis. Proteins placed by automatic annotation (unreviewed entries).

Other members. Genes: HUW48_09420 (A0A7L7LF64)
